Flagellar assembly - Mesorhizobium mediterraneum
KEGG pathway mmei02040
Organism: Mesorhizobium mediterraneum (Prokaryotes > Bacteria > Alphaproteobacteria > Mesorhizobium)
Projected from a reference pathway through KEGG orthologs, so not all of it need apply to this organism.
Class: Cellular Processes > Cell motility

Genes
LRP31_06000: peptidoglycan -binding protein [K02557]
LRP31_06235: amino acid ABC transporter substrate-binding protein [K02424]
rpoD (LRP31_13450): RNA polymerase sigma factor RpoD [K03086]
rpoN (LRP31_08800): RNA polymerase factor sigma-54 [K03092]
rpoN (LRP31_09750): RNA polymerase factor sigma-54 [K03092]
